A KEGG organism pathway
Organism: Vagococcus penaei (Prokaryotes > Bacteria > Bacilli > Vagococcus)
Derived from the reference map by orthology, which does not show that the pathway is active here.

## Genes
  BW732_07350: D-alanine--D-alanine ligase A [K01921; EC 6.3.2.4]
  BW732_00225: alanine racemase [K01775; EC 5.1.1.1]
  BW732_07355: UDP-N-acetylmuramoyl-tripeptide--D-alanyl-D-alanine ligase [K01929; EC 6.3.2.10]
  BW732_09390: phospho-N-acetylmuramoyl-pentapeptide-transferase [K01000; EC 2.7.8.13]
  BW732_09400: undecaprenyldiphospho-muramoylpentapeptide beta-N-acetylglucosaminyltransferase [K02563; EC 2.4.1.227]
  BW732_08780: hypothetical protein [K07260; EC 3.4.17.14]

The pathway described above: Vancomycin resistance - Vagococcus penaei
KEGG pathway vpi01502
Class: Human Diseases > Drug resistance: antimicrobial
